UMP biosynthesis via de novo pathway in Rhodocyclus tenuis

Class: Pyrimidine metabolism. Proteins placed by automatic annotation (unreviewed entries).

Sub-pathway: (S)-dihydroorotate from bicarbonate
Step 1 of 3: carbamoyl-phosphate synthase (glutamine-hydrolyzing) (EC 6.3.5.5); glutaminase (EC 3.5.1.2). Genes: carA (GGD90_002545, A0A840G1L1)
  hydrogencarbonate + L-glutamine + 2 ATP + H2O = carbamoyl phosphate + L-glutamate + 2 ADP + phosphate + 2 H(+) [RHEA:18633]
  L-glutamine + H2O = L-glutamate + NH4(+) [RHEA:15889]
Step 1 of 3: carbamoyl-phosphate synthase (glutamine-hydrolyzing) (EC 6.3.5.5); carbamoyl-phosphate synthase (ammonia) (EC 6.3.4.16). Genes: carB (GGD90_002546, A0A840G8E9)
  hydrogencarbonate + L-glutamine + 2 ATP + H2O = carbamoyl phosphate + L-glutamate + 2 ADP + phosphate + 2 H(+) [RHEA:18633]
  hydrogencarbonate + NH4(+) + 2 ATP = carbamoyl phosphate + 2 ADP + phosphate + 2 H(+) [RHEA:18029]
Step 2 of 3: aspartate carbamoyltransferase (EC 2.1.3.2). Genes: pyrB (GGD90_000736, A0A840GDR9)
  carbamoyl phosphate + L-aspartate = N-carbamoyl-L-aspartate + phosphate + H(+) [RHEA:20013]
Step 3 of 3: dihydroorotase (EC 3.5.2.3). Genes: pyrC (GGD90_003239, A0A840GL01)
  (S)-dihydroorotate + H2O = N-carbamoyl-L-aspartate + H(+) [RHEA:24296]

Sub-pathway: orotate from (S)-dihydroorotate (quinone route)
Step 1 of 1: dihydroorotate dehydrogenase (quinone) (EC 1.3.5.2). Genes: pyrD (GGD90_003389, A0A840G3J6)
  (S)-dihydroorotate + a quinone = orotate + a quinol [RHEA:30187]

Sub-pathway: UMP from orotate
Step 1 of 2: orotate phosphoribosyltransferase (EC 2.4.2.10). Genes: pyrE (GGD90_000449, A0A840G521)
  orotidine 5'-phosphate + diphosphate = orotate + 5-phospho-alpha-D-ribose 1-diphosphate [RHEA:10380]
Step 2 of 2: orotidine-5'-phosphate decarboxylase (EC 4.1.1.23). Genes: pyrF (GGD90_001307, A0A840FYL1)
  orotidine 5'-phosphate + H(+) = UMP + CO2 [RHEA:11596]
